# Amino acid metabolism > amino acid racemization

Organism: Brassica rapa
Source: MapMan bin assignment (PLAZA 5.0)

Amino acid metabolism > amino acid racemization > PLP-dependent serine racemase (1):
- BraA02t07619Z

Amino acid metabolism > amino acid racemization > PLP-independent amino acid racemase (7):
BraA03t12257Z BraA02t07490Z BraA04t16939Z BraA10t42454Z BraA04t16937Z BraA04t16938Z BraA04t18339Z

Identifier: 4.3
Parent bin: Amino acid metabolism
Child terms with annotated genes: Amino acid metabolism > amino acid racemization > PLP-dependent serine racemase (1); Amino acid metabolism > amino acid racemization > PLP-independent amino acid racemase (7)
